Protein translocation > endoplasmic reticulum > co-translational insertion system > SRP (signal recognition particle) receptor complex > component SR-alpha
Secale cereale, MapMan bin assignment (PLAZA 5.0)

Identifier: 23.3.1.2.1
Parent bin: Protein translocation > endoplasmic reticulum > co-translational insertion system > SRP (signal recognition particle) receptor complex

Genes assigned to this bin (3):
- GWHGASIY030921
- GWHGASIY030305
- GWHGASIY030219
